A KEGG organism pathway
Organism: Faucicola osloensis (Prokaryotes > Bacteria > other Gammaproteobacteria > Faucicola)
Projected from a reference pathway through KEGG orthologs, so not all of it need apply to this organism.

Reactions
D-Mannose 6-phosphate <=> D-Mannose 1-phosphate (R01818, EC 5.4.2.8). Catalysed by phosphomannomutase: AXE82_07600; phosphomannomutase / phosphoglucomutase: AXE82_09875.
D-Fructose 1,6-bisphosphate => D-Fructose 6-phosphate. D-Fructose 1,6-bisphosphate + H2O <=> D-Fructose 6-phosphate + Orthophosphate (R00762, EC 3.1.3.11). Catalysed by fructose-1,6-bisphosphatase I: AXE82_00555.
D-Fructose 1,6-bisphosphate <=> D-Glyceraldehyde 3-phosphate. D-Fructose 1,6-bisphosphate <=> Glycerone phosphate + D-Glyceraldehyde 3-phosphate (R01068, EC 4.1.2.13). Catalysed by fructose-bisphosphate aldolase, class II: AXE82_01010.
D-Glyceraldehyde 3-phosphate <=> Glycerone phosphate (R01015, EC 5.3.1.1). Catalysed by triosephosphate isomerase (TIM): AXE82_05690.
D-Fructose 1-phosphate <=> Glycerone phosphate + D-Glyceraldehyde (R02568, EC 4.1.2.13). Catalysed by fructose-bisphosphate aldolase, class II: AXE82_01010.

Name of this pathway: Fructose and mannose metabolism - Faucicola osloensis
KEGG pathway mos00051
Class: Metabolism > Carbohydrate metabolism
